Organism: Maudiozyma barnettii. Proteins placed by automatic annotation (unreviewed entries).

Other members. Genes: KABA2_02S09196 (A0A8H2VD06)

Pathway: glycerol degradation via glycerol kinase pathway (polyol metabolism) in Maudiozyma barnettii.
